Organism: Bos taurus. Proteins placed by automatic annotation (unreviewed entries).

Member: phosphoenolpyruvate carboxykinase (GTP) (EC 4.1.1.32). Genes: PCK2 (F1MDS3), PCK1 (F1N1Z7)
  oxaloacetate + GTP = phosphoenolpyruvate + GDP + CO2 [RHEA:10388]
  L-seryl-[protein] + GTP = O-phospho-L-seryl-[protein] + GDP + H(+) [RHEA:64020]
Member: fructose-bisphosphatase (EC 3.1.3.11). Genes: B2KJ42
  beta-D-fructose 1,6-bisphosphate + H2O = beta-D-fructose 6-phosphate + phosphate [RHEA:11064]
Member: glucose-6-phosphatase (EC 3.1.3.9). Genes: G6PC2 (F1MSR0)
  D-glucose 6-phosphate + H2O = D-glucose + phosphate [RHEA:16689]
Member: triose-phosphate isomerase (EC 5.3.1.1); methylglyoxal synthase (EC 4.2.3.3). Genes: TPI1 (A0A452DIX3)
  D-glyceraldehyde 3-phosphate = dihydroxyacetone phosphate [RHEA:18585]
  dihydroxyacetone phosphate = methylglyoxal + phosphate [RHEA:17937]
Member: pyruvate carboxylase (EC 6.4.1.1). Genes: PC (A0A3Q1MIC2)
  hydrogencarbonate + pyruvate + ATP = oxaloacetate + ADP + phosphate + H(+) [RHEA:20844]

Pathway: gluconeogenesis (carbohydrate biosynthesis) in Bos taurus.
